Organism: Microbacter margulisiae. Proteins placed by automatic annotation (unreviewed entries).

Sub-pathway: CMP-3-deoxy-D-manno-octulosonate from 3-deoxy-D-manno-octulosonate and CTP
Step 1 of 1: 3-deoxy-manno-octulosonate cytidylyltransferase (EC 2.7.7.38). Genes: kdsB (FHX64_001658, A0A7W5DR06)
  3-deoxy-alpha-D-manno-oct-2-ulosonate + CTP = CMP-3-deoxy-beta-D-manno-octulosonate + diphosphate [RHEA:23448]

Pathway: CMP-3-deoxy-D-manno-octulosonate biosynthesis (nucleotide-sugar biosynthesis) in Microbacter margulisiae.
